Bv5_121510_iogq targets
Beta vulgaris, PlantRegMap

Method: promoter scan with the factor's binding motif, no further support

Genes with the motif in their promoter (209):
Bv2_027320_huue, Bv7_163501z2371, Bv1_014140_yujk, Bv2_035530_xpxj, Bv3_067970_cuqn, Bv1_000410_qumn, Bv_029550_xxea, Bv2_038700_tnki, Bv9_225060_ggcd, Bv6_134080_qgyi, Bv8_187880_ztwo, Bv7_157501z2276, Bv5_100050_aqae, Bv2_041120_ypid, Bv4_076350_hgqf, Bv6_141660_txsh, Bv9_225110_fqqy, Bv7_172650_ngqd, Bv_020871z1423, Bv7_167830_wxxc, Bv3_064470_rqkm, Bv8_185300_wndh, Bv4_089880_ocek, Bv3_053000_ryyp, Bv7_162920_isps,
Bv6_156460_ejyg, Bv9_208080_hdnw, Bv2_044610_uypz, Bv5_124120_dfss, Bv1_002400_iagh, Bv_018191z895, Bv4_083620_cyfh, Bv_002130_pcwx, Bv8_191680_fngc, Bv3_051530_ujrj, Bv_019801z1281, Bv6_150680_zizo, Bv8_195800_hhqg, Bv8_181900_nuhp, Bv6_134780_wpdj, Bv6_147680_ottg, Bv9_225261z3356, Bv9_224860_sdhd, Bv_004500_riop, Bv7_179411z2659, Bv2_035150_qjkr, Bv6_133621z1811, Bv5_124250_fawu, Bv6_138511z1851, Bv9_212650_msxc,
Bv5_114840_ncqg, Bv4_086101z1071, Bv9_204330_zdir, Bv_014750_fqhs, Bv2_045840_qtyg, Bv4_081690_yrty, Bv6_155610_hzmy, Bv4_085870_gcms, Bv6_156470_fhht, Bv7_180790_dddf, Bv9_209930_tdrf, Bv2_025300_tzou, Bv3_068390_yuzh, Bv6_155770_mtkq, Bv6_138830_sgey, Bv1_021330_sfoa, Bv_002120_fpmp, Bv1_002690_jitd, Bv8_192810_ggph, Bv1_011280_pxii, Bv6_127180_mtmy, Bv9_222700_jdeg, Bv4_086750_ddta, Bv2_024590_wdyc, Bv5_106440_uhjs,
Bv3_059331z754, Bv7_173060_eepd, Bv5_103160_qwqf, Bv5_098390_xymw, Bv6_148670_zhic, Bv5_120290_guss, Bv5_113470_ungf, Bv9_213071z3286, Bv8_190850_gpfp, Bv5_123970_qfpc, Bv7_166980_inkn, Bv3_048790_zgkx, Bv7_168850_uhgr, Bv3_051520_isuq, Bv8_185390_yzry, Bv5_100360_mmmt, Bv5_102260_chwm, Bv7_161111z2308, Bv7_172630_sooc, Bv_009741z296, Bv_007230_regk, Bv_019661z1225, Bv7_177800_jyeq, Bv9_220400_rigy, Bv2_029360_cysk,
Bv2_034620_cdff, Bv4_089600_fqmu, Bv5_108640_czuy, Bv7_177020_mswd, Bv6_137630_upio, Bv3_066380_cuhu, Bv5_100930_ycpu, Bv9_212040_oedj, Bv6_155160_xsri, Bv4_090650_fwuh, Bv9_212660_ucgs, Bv9_223800_wcua, Bv9_214871z3304, Bv3_057251z725, Bv3_057510_szpc, Bv3_054930_krsu, Bv6_139710_fhny, Bv3_061640_umpm, Bv7_161390_ckur, Bv8_200540_naog, Bv9_213960_qddk, Bv6_134640_pijf, Bv2_025710_odqo, Bv_015550_cwtn, Bv5_102490_kwuf,
Bv2_033690_oxgh, Bv_036491z5574, Bv2_036810_hnnf, Bv9_214400_tnku, Bv_005890_tddx, Bv2_024990_kncu, Bv1_010530_prem, Bv7_166240_fxto, Bv8_183920_hpjz, Bv_011090_asnf, Bv7_176220_zjwt, Bv_022601z1764, Bv1_009670_zaje, Bv6_151920_jaiu, Bv7_169160_kgrj, Bv_009480_cuqt, Bv_019490_uhuc, Bv2_042450_ykre, Bv1_001720_oyuy, Bv_011080_rgnn, Bv8_183210_dhhy, Bv7_171350_paia, Bv5_104920_uacf, Bv9_221820_pqne, Bv5_109080_fdxc,
Bv2_047431z666, Bv7_177400_eiok, Bv7_156730_dwyz, Bv4_075370_rrhm, Bv6_140670_dwpj, Bv2_039700_hzsd, Bv_029670_sgwu, Bv9_218940_qjyx, Bv1_021220_mkiz, Bv2_023970_urxy, Bv5_110700_hewd, Bv9_221090_iirc, Bv1_014680_ysey, Bv7_161880_rxjj, Bv9_209560_zjix, Bv_029380_gdgn, Bv5_115200_uwns, Bv9_221020_azmu, Bv3_057380_nfxw, Bv9_210941z3247, Bv6_131410_qhpf, Bv3_056710_dtna, Bv8_192850_anat, Bv6_155150_kmed, Bv4_089860_rdux,
Bv2_047240_zfut, Bv9_220421z3328, Bv4_081210_wpzz, Bv1_001420_jfuq, Bv5_115870_aqnn, Bv9_223420_mcic, Bv4_072880_cksm, Bv2_031780_hasc, Bv2_032260_xhic, Bv3_069080_ejow, Bv5_098680_akdh, Bv5_124550_iycf, Bv6_139681z1879, Bv_005951z186, Bv_020501z1363, Bv1_009560_coet, Bv3_059360_uehc, Bv9_220000_qpwi, Bv4_086910_fmir, Bv_009010_danm, Bv5_109370_swqd, Bv5_100470_nxem, Bv7_160720_jzkt, Bv5_112150_xxfh, Bv5_105530_moyp,
Bv1_002870_gygs, Bv3_052990_jsrw, Bv_009741z295, Bv6_153760_pouk, Bv4_073310_dhzt, Bv_025421z2314, Bv3_070680_sjai, Bv2_041110_anzc, Bv2_035660_znzp
